Organism: Mus musculus (translated from human by orthology)
Modification: phosphorylation
Evidence: text mining, prediction, high-throughput screens or automatic expansion of pathway diagrams; not curated as such by hand; the effect may be indirect

Proteins and sites reported downstream:
Nfkbia: Ser32 [Sparser; PMID 24586486]

Upstream protein: Ppy
Protein name: Pancreatic polypeptide prohormone